Pentose phosphate pathway - Sorangium sp. So ce836
KEGG pathway sorg00030
Organism: Sorangium sp. So ce836 (Prokaryotes > Bacteria > Myxococcota > Sorangium)
Derived from the reference map by orthology, which does not show that the pathway is active here.
Only part of this genome's gene assignments is listed here.
Class: Metabolism > Carbohydrate metabolism

## Pentose phosphate pathway, non-oxidative phase, fructose-6P => ribose-5P (module M00007, complete in this genome)
(1) D-Fructose 6-phosphate + D-Glyceraldehyde 3-phosphate <=> D-Erythrose 4-phosphate + D-Xylulose 5-phosphate (R01067, EC 2.2.1.1). Catalysed by transketolase: tkt (NQZ70_05008).
(2) D-Erythrose 4-phosphate + D-Fructose 6-phosphate <=> Sedoheptulose 7-phosphate + D-Glyceraldehyde 3-phosphate. Sedoheptulose 7-phosphate + D-Glyceraldehyde 3-phosphate <=> D-Erythrose 4-phosphate + D-Fructose 6-phosphate (R08575, EC 2.2.1.2). Catalysed by transaldolase: tal_1 (NQZ70_00029), tal_2 (NQZ70_01965), tal_3 (NQZ70_04532), NQZ70_05119.
(3) Sedoheptulose 7-phosphate + D-Glyceraldehyde 3-phosphate <=> D-Ribose 5-phosphate + D-Xylulose 5-phosphate (R01641, EC 2.2.1.1). Catalysed by transketolase: tkt.
(4) D-Xylulose 5-phosphate <=> D-Ribulose 5-phosphate. Reaction R01529.
(5) D-Ribulose 5-phosphate <=> D-Ribose 5-phosphate. D-Ribose 5-phosphate <=> D-Ribulose 5-phosphate (R01056, EC 5.3.1.6). Catalysed by ribose 5-phosphate isomerase A: rpiA (NQZ70_02251).

## Pentose phosphate pathway (Pentose phosphate cycle) (module M00004, partly present)
(1) beta-D-Glucose 6-phosphate => D-Glucono-1,5-lactone 6-phosphate. beta-D-Glucose 6-phosphate + NADP+ <=> D-Glucono-1,5-lactone 6-phosphate + NADPH + H+ (R02736, EC 1.1.1.363, 1.1.1.49). Catalysed by glucose-6-phosphate 1-dehydrogenase: zwf2 (NQZ70_05560). Alternatively: beta-D-Glucose 6-phosphate + NAD+ <=> D-Glucono-1,5-lactone 6-phosphate + NADH + H+ (R10907, EC 1.1.1.363). Catalysed by glucose-6-phosphate 1-dehydrogenase: zwf2.
(2) D-Glucono-1,5-lactone 6-phosphate => 6-Phospho-D-gluconate. D-Glucono-1,5-lactone 6-phosphate + H2O <=> 6-Phospho-D-gluconate (R02035, EC 3.1.1.31). Catalysed by 6-phosphogluconolactonase: pgl_1 (NQZ70_05558); 6-phosphogluconolactonase: pgl_2 (NQZ70_07514), pgl_3 (NQZ70_08018).
(3) 6-Phospho-D-gluconate => D-Ribulose 5-phosphate. Reaction R01528 or R10221.
(4) D-Ribulose 5-phosphate <=> D-Xylulose 5-phosphate. Reaction R01529.
(5) From the product of step 3: D-Ribulose 5-phosphate <=> D-Ribose 5-phosphate. Reaction R01056 (rpiA), as in step 5 of module M00007.
(6) D-Ribose 5-phosphate + D-Xylulose 5-phosphate <=> Sedoheptulose 7-phosphate + D-Glyceraldehyde 3-phosphate. Reaction R01641 (tkt), as in step 3 of module M00007.
(7) Sedoheptulose 7-phosphate + D-Glyceraldehyde 3-phosphate <=> D-Erythrose 4-phosphate + D-Fructose 6-phosphate. Reaction R08575 (tal_1, tal_2, tal_3, NQZ70_05119), as in step 2 of module M00007.
(8) D-Erythrose 4-phosphate + D-Xylulose 5-phosphate <=> D-Fructose 6-phosphate + D-Glyceraldehyde 3-phosphate. Reaction R01067 (tkt), as in step 1 of module M00007.
(9) D-Fructose 6-phosphate <=> alpha-D-Glucose 6-phosphate. Reaction R13199.
(10) alpha-D-Glucose 6-phosphate <=> beta-D-Glucose 6-phosphate. Reaction R02739.

## Formaldehyde assimilation, ribulose monophosphate pathway (module M00345, partly present)
(1) D-Ribulose 5-phosphate + Formaldehyde <=> D-arabino-Hex-3-ulose 6-phosphate. Reaction R05338.
(2) D-arabino-Hex-3-ulose 6-phosphate <=> D-Fructose 6-phosphate. Reaction R05339.
(3) D-Fructose 6-phosphate => D-Fructose 1,6-bisphosphate. ATP + D-Fructose 6-phosphate <=> ADP + D-Fructose 1,6-bisphosphate (R00756, EC 2.7.1.11). Catalysed by 6-phosphofructokinase 1: NQZ70_04337; ATP-dependent phosphofructokinase / diphosphate-dependent phosphofructokinase: pfp (NQZ70_07298).
(4) D-Fructose 1,6-bisphosphate <=> D-Glyceraldehyde 3-phosphate. D-Fructose 1,6-bisphosphate <=> Glycerone phosphate + D-Glyceraldehyde 3-phosphate (R01068, EC 4.1.2.13). Catalysed by fructose-bisphosphate aldolase, class II: fbaA (NQZ70_02377); fructose-bisphosphate aldolase, class I: fbaB (NQZ70_03210); fructose-bisphosphate aldolase / 2-amino-3,7-dideoxy-D-threo-hept-6-ulosonate synthase: griI (NQZ70_02646).

## Further reactions
2-Dehydro-3-deoxy-6-phospho-D-gluconate <=> D-Glyceraldehyde 3-phosphate + Pyruvate (R05605, EC 4.1.2.14). Catalysed by 2-dehydro-3-deoxyphosphogluconate aldolase / (4S)-4-hydroxy-2-oxoglutarate aldolase: kdgA_1 (NQZ70_04299), kdgA_2 (NQZ70_06608).
D-Ribose 5-phosphate <=> 5-Phospho-alpha-D-ribose 1-diphosphate. ATP + D-Ribose 5-phosphate <=> AMP + 5-Phospho-alpha-D-ribose 1-diphosphate (R01049, EC 2.7.6.1). Catalysed by ribose-phosphate pyrophosphokinase: prs_1 (NQZ70_07990), prs_2 (NQZ70_08288).
2-Dehydro-3-deoxy-D-gluconate => 2-Dehydro-3-deoxy-6-phospho-D-gluconate. ATP + 2-Dehydro-3-deoxy-D-gluconate <=> ADP + 2-Dehydro-3-deoxy-6-phospho-D-gluconate (R01541, EC 2.7.1.45). Catalysed by 2-dehydro-3-deoxygluconokinase: iolC (NQZ70_04298), kdgK_1 (NQZ70_06609).
D-Xylulose 5-phosphate => D-Glyceraldehyde 3-phosphate. D-Xylulose 5-phosphate + Orthophosphate <=> Acetyl phosphate + D-Glyceraldehyde 3-phosphate + H2O (R01621, EC 4.1.2.9). Catalysed by xylulose-5-phosphate/fructose-6-phosphate phosphoketolase: xpkA (NQZ70_02390).
D-Fructose 6-phosphate <=> D-Fructose 1,6-bisphosphate. Diphosphate + D-Fructose 6-phosphate <=> Orthophosphate + D-Fructose 1,6-bisphosphate (R00764, EC 2.7.1.90). Catalysed by ATP-dependent phosphofructokinase / diphosphate-dependent phosphofructokinase: pfp.
D-Fructose 1,6-bisphosphate => D-Fructose 6-phosphate. D-Fructose 1,6-bisphosphate + H2O <=> D-Fructose 6-phosphate + Orthophosphate (R00762, EC 3.1.3.11). Catalysed by fructose-1,6-bisphosphatase I: fbp_1 (NQZ70_03209); fructose-1,6-bisphosphatase III: fbp_3 (NQZ70_10112).
D-Glycerate => 2-Phospho-D-glycerate. D-Glycerate + ATP <=> 2-Phospho-D-glycerate + ADP (R08572, EC 2.7.1.165). Catalysed by glycerate 2-kinase: NQZ70_03802.
D-Ribose <=> D-Ribose 5-phosphate. ATP + D-Ribose <=> ADP + D-Ribose 5-phosphate (R01051, EC 2.7.1.15). Catalysed by ribokinase: rbsK (NQZ70_00865), rbkS_1 (NQZ70_01166).
alpha-D-Ribose 1-phosphate <=> D-Ribose 5-phosphate (R01057, EC 5.4.2.2). Catalysed by phosphoglucomutase: pgm (NQZ70_06955); phosphomannomutase / phosphoglucomutase: algC (NQZ70_09488).
beta-D-Glucose <=> D-Glucono-1,5-lactone. beta-D-Glucose + NAD+ <=> D-Glucono-1,5-lactone + NADH + H+ (R01520, EC 1.1.1.47). Catalysed by glucose 1-dehydrogenase: gdhIV (NQZ70_08821).
beta-D-Glucose <=> D-Glucono-1,5-lactone. beta-D-Glucose + NADP+ <=> D-Glucono-1,5-lactone + NADPH + H+ (R01521, EC 1.1.1.47). Catalysed by glucose 1-dehydrogenase: gdhIV.
2-Deoxy-D-ribose 5-phosphate <=> D-Glyceraldehyde 3-phosphate. 2-Deoxy-D-ribose 5-phosphate <=> D-Glyceraldehyde 3-phosphate + Acetaldehyde (R01066, EC 4.1.2.4). Catalysed by deoxyribose-phosphate aldolase: deoC (NQZ70_06438).
Deoxyribose <=> 2-Deoxy-D-ribose 5-phosphate. 2-Deoxy-D-ribose 5-phosphate + ADP <=> Deoxyribose + ATP (R02750, EC 2.7.1.15). Catalysed by ribokinase: rbsK, rbkS_1.
D-Glucose => D-Glucono-1,5-lactone. D-Glucose + Ubiquinone <=> D-Glucono-1,5-lactone + Ubiquinol (R06620, EC 1.1.5.2). Catalysed by quinoprotein glucose dehydrogenase: gdhB_1 (NQZ70_01129), gdhB_2 (NQZ70_06957).

## Modules complete in this genome
PRPP biosynthesis, ribose-5P => PRPP (M00005)
Pentose phosphate pathway, non-oxidative phase, fructose-6P => ribose-5P (M00007)
